A KEGG organism pathway
Organism: Cupriavidus malaysiensis (Prokaryotes > Bacteria > Betaproteobacteria > Cupriavidus)
Projected from a reference pathway through KEGG orthologs, so not all of it need apply to this organism.
Only part of this genome's gene assignments is listed here.

## Reactions
- trans,trans-Farnesyl diphosphate => Presqualene diphosphate. 2 trans,trans-Farnesyl diphosphate <=> Diphosphate + Presqualene diphosphate (R00702, EC 2.5.1.21). Catalysed by farnesyl-diphosphate farnesyltransferase: BKK80_22805.
- Presqualene diphosphate => Squalene. Presqualene diphosphate + NADPH + H+ <=> Diphosphate + Squalene + NADP+ (R02872, EC 2.5.1.21). Catalysed by farnesyl-diphosphate farnesyltransferase: BKK80_22805.

The pathway described above: Steroid biosynthesis - Cupriavidus malaysiensis
KEGG pathway cup00100
Class: Metabolism > Lipid metabolism
